A pathway in Mus musculus.

How the pathway is wired (the order is not curated; it follows the arrows of the diagram):
1. Oxytocin binds (Avpr2, Avpr1a, Avpr1b, Oxtr)
2. Agtr1a leads to [Gq/G11 pathway]
3. Fshr leads to [Gs pathway]
4. Avpr1a leads to [Gq/G11 pathway]
5. Avpr1b leads to [Gq/G11 pathway]
6. Tshr leads to [Gs pathway]
7. Avpr2 leads to [Gs pathway]
8. Gnrhr leads to [Gq/G11 pathway]
9. Mc2r leads to [Gs pathway]
10. Nmbr (1700016L04Rik) leads to [Gq/G11 pathway]
11. Trhr leads to [Gq/G11 pathway]
12. Mc1r leads to [Gs pathway]
13. Grpr leads to [Gq/G11 pathway]
14. Ednra leads to [Gq/G11 pathway]
15. Cckar leads to [Gq/G11 pathway]
16. Ednrb leads to [Gq/G11 pathway]
17. Cckbr leads to [Gq/G11 pathway]
18. Galr1 leads to [Gi/Go pathway]
19. Bradykinin binds (Bdkrb2, Bdkrb1)
20. Tacr1 leads to [Gq/G11 pathway]
21. Tacr2 leads to [Gq/G11 pathway]
22. Bdkrb2 leads to [Gq/G11 pathway]
23. Tacr3 leads to [Gq/G11 pathway]
24. Npy1r leads to [Gi/Go pathway]
25. Oprd1 leads to [Gi/Go pathway]
26. Oprk1 leads to [Gi/Go pathway]
27. Oprm1 leads to [Gi/Go pathway]
28. Hcrtr1 leads to [Gq/G11 pathway]
29. Ntsr1 leads to [Gq/G11 pathway]
30. Hcrtr2 leads to [Gq/G11 pathway]

Also drawn, without a connecting line: (IL8RA, Fpr1, Fpr2, FPRL2, Cxcr2, C3ar1, C5ar1); (Sstr2, Sstr4, Sstr3, Sstr5, Sstr1); (Cxcr3, Ccr5, Cxcr5, Cxcr4, Ccr7, Cx3cr1, Ccr8, Ccr9, Cxcr6, Ccr2, Ccr1l1, Ccr10, Ccr3, Ackr1, Ccr4, Ccr6)

Members (73): Sstr2, Npy2r, Cxcr3, Ccr5, Galr3, Tacr1, Bdkrb2, Fpr1, Agtr2, 1700016L04Rik, Avpr2, Tac4, Cxcr5, Agtr1a, Sstr4, Bdkrb1, Ntsr2, Cxcr4, Npy5r, Ccr7, Fpr2, Atp8a1, Oprm1, Avpr1a, Galr1, Cckar, Mc3r, Lhcgr, Cckbr, Ednra, Cx3cr1, Ghsr, Ccr8, Ccr9, Sstr3, Grpr, Ednrb, Mc4r, Fshr, Tshr, Tacr3, Gnrhr, Brs3, Trhr, Avpr1b, Cxcr6, Mc2r, Npy1r, Sstr5, Tacr2, Mc5r, Mc1r, Npy4r, Ccr2, Oxtr, Oprk1, Ccr1l1, Sstr1, Ntsr1, Galr2, Cxcr2, Oprd1, Oprl1, Ccr10, Npy6r, C3ar1, C5ar1, Ccr3, Ackr1, Ccr4, Ccr6, Hcrtr1, Hcrtr2

Compounds: Oxytocin (CAS 50-56-6), Bradykinin (HMDB0004246)

Pathway name: Peptide GPCRs
Mus musculus pathway, WikiPathways WP24
This pathway was inferred from Homo sapiens pathway WP24.gpml (WP24_r20260701133000) with a 96.0% conversion rate.
Classified as: G protein mediated signaling pathway

G protein–coupled receptors (GPCRs) which are also known as seven-(pass)-transmembrane domain receptors, 7TM receptors, heptahelical receptors, serpentine receptor, and G protein–linked receptors (GPLR), constitute a large protein family of receptors that detect molecules outside the cell and activate internal signal transduction pathways and, ultimately, cellular responses. Coupling with G proteins, they are called seven-transmembrane receptors because they pass through the cell membrane seven times. Wikipedia

Proteins on this pathway have targeted assays available via the CPTAC Assay Portal

Linked pathways: Gi/Go pathway; Gq/G11 pathway; Gs pathway
Diagram labels: Vasopressin and oxytocin receptors; Angiotensin receptors; Glycoprotein hormone receptors; Chemokine receptors; Releasing hormone receptors; Melanocortin receptors; Bombesin receptors; Somatostatin receptors; Chemotactic receptors; Cholecystokinin / gastrin receptors; Endothelin receptors; Galanin receptors; Bradykinin receptors; Tachykinin receptors; Neuropeptide Y receptors; Opioid receptors; Neurotensin receptors; Orexin receptors
Notes on components:
- Ntsr2: CAA71233 - human AA#
- NPY6R: human Acc# BAA13103
- Hcrtr2: CAA71233 - human AA#
References:
- Kukkonen JP (2016) G-protein-dependency of orexin/hypocretin receptor signalling in recombinant Chinese hamster ovary cells. Biochem Biophys Res Commun. PMID 27237973